Organism: Microbotryum saponariae. Proteins placed by automatic annotation (unreviewed entries).

Other members. Genes: BZ3500_MVSOF-1268-A1-R1_CHR5-3G08153 (A0A2X0NIV6)

Pathway: protein lipoylation via exogenous pathway (protein modification) in Microbotryum saponariae.
